L-tryptophan biosynthesis in Duganella phyllosphaerae

Class: Amino-acid biosynthesis. Proteins placed by automatic annotation (unreviewed entries).

Sub-pathway: L-tryptophan from chorismate
Step 1 of 5: anthranilate synthase (EC 4.1.3.27). Genes: trpE (DUPY_25220, A0A1E7WLZ1)
  chorismate + L-glutamine = anthranilate + pyruvate + L-glutamate + H(+) [RHEA:21732]
Step 2 of 5: anthranilate phosphoribosyltransferase (EC 2.4.2.18). Genes: trpD (DUPY_25200, A0A1E7WM59)
  N-(5-phospho-beta-D-ribosyl)anthranilate + diphosphate = 5-phospho-alpha-D-ribose 1-diphosphate + anthranilate [RHEA:11768]
Step 3 of 5: phosphoribosylanthranilate isomerase (EC 5.3.1.24). Genes: trpF (DUPY_21250, A0A1E7WQP6)
  N-(5-phospho-beta-D-ribosyl)anthranilate = 1-(2-carboxyphenylamino)-1-deoxy-D-ribulose 5-phosphate [RHEA:21540]
Step 4 of 5: indole-3-glycerol-phosphate synthase (EC 4.1.1.48). Genes: trpC (DUPY_25190, A0A1E7WM11)
  1-(2-carboxyphenylamino)-1-deoxy-D-ribulose 5-phosphate + H(+) = (1S,2R)-1-C-(indol-3-yl)glycerol 3-phosphate + CO2 + H2O [RHEA:23476]
Step 5 of 5: tryptophan synthase (EC 4.2.1.20). Genes: trpA (DUPY_21230, A0A1E7WR02), trpB (DUPY_21240, A0A1E7WR93)
  (1S,2R)-1-C-(indol-3-yl)glycerol 3-phosphate + L-serine = D-glyceraldehyde 3-phosphate + L-tryptophan + H2O [RHEA:10532]
